Organism: Digitaria exilis
Source: MapMan bin assignment (PLAZA 5.0)

Genes assigned to this bin (4):
Dexi1A01G0015300, Dexi1B01G0014380, Dexi7A01G0005160, Dexi7B01G0006080

MapMan bin: Cellular respiration > oxidative phosphorylation > cytochrome c reductase complex > Rieske iron-sulphur component UCR1
Identifier: 2.4.3.4
Parent bin: Cellular respiration > oxidative phosphorylation > cytochrome c reductase complex
